S-adenosylmethioninamine biosynthesis in Pseudoalteromonas luteoviolacea DSM 6061

Class: Amine and polyamine biosynthesis. Proteins placed by automatic annotation (unreviewed entries).

Sub-pathway: S-adenosylmethioninamine from S-adenosyl-L-methionine
Step 1 of 1: adenosylmethionine decarboxylase (EC 4.1.1.50). Genes: speD (N475_23735, A0A161ZSX2)
  S-adenosyl-L-methionine + H(+) = S-adenosyl 3-(methylsulfanyl)propylamine + CO2 [RHEA:15981]
